One subsystem of EMBL GEMs Thalassomonas actiniarum A5K 106, a genome-scale metabolic model of Thalassomonas actiniarum A5K 106: 12 reactions and 19 genes.
The model file names no subsystems; reactions are grouped by the subsystem or pathway that their identifiers have in BiGG, VMH, KEGG or MetaCyc, so a group may be only a fragment of its pathway.

1. Oxoglutarate dehydrogenase (dihydrolipoamide S-succinyltransferase), EC 2.3.1.61
   CoA + S Succinyldihydrolipoamide → Succinyl-CoA + Dihydrolipoamide  (cytosol)
   Genes: WP_044835111.1 or WP_044836258.1

2. Succinyl-CoA synthetase (ADP-forming), EC 6.2.1.5
   ATP + CoA + Succinate ⇌ ADP + Phosphate + Succinyl-CoA  (cytosol)
   Genes: WP_044835112.1 and WP_044835113.1

3. Fumarase, EC 4.2.1.2
   Fumarate + H2O ⇌ L-Malate  (cytosol)
   Genes: WP_044833663.1 or WP_044836402.1

4. Malate dehydrogenase, EC 1.1.1.37
   L-Malate + NAD+ ⇌ H+ + NADH + Oxaloacetate  (cytosol)
   Genes: WP_044833872.1

5. Citrate synthase, EC 2.3.3.3
   Acetyl-CoA + H2O + Oxaloacetate → Citrate + CoA + H+  (cytosol)
   Genes: WP_044835105.1

6. Aconitase, EC 4.2.1.3
   Citrate ⇌ Isocitrate  (cytosol)
   Genes: WP_044833617.1

7. Aconitase (half-reaction B, Isocitrate hydro-lyase), EC 4.2.1.3
   Cis-Aconitate + H2O ⇌ Isocitrate  (cytosol)
   Genes: WP_044833617.1

8. Isocitrate dehydrogenase (NADP), EC 1.1.1.42
   Isocitrate + NADP+ ⇌ 2-Oxoglutarate + CO2 + NADPH  (cytosol)
   Genes: WP_044834606.1 or WP_044834607.1

9. 2-Oxogluterate dehydrogenase, EC 2.3.1.61
   2-Oxoglutarate + CoA + NAD+ → CO2 + NADH + Succinyl-CoA  (cytosol)
   Genes: WP_044833615.1 and WP_044835110.1 and WP_044835111.1

10. Aconitase (half-reaction A, Citrate hydro-lyase), EC 4.2.1.3
   Citrate ⇌ Cis-Aconitate + H2O  (cytosol)
   Genes: WP_044833617.1

11. Citrate lyase, EC 4.1.3.6
   Citrate → Acetate + Oxaloacetate  (cytosol)
   Genes: WP_044832652.1

12. Succinate dehydrogenase, EC 1.3.5.1
   FADH2 + Fumarate → FAD + Succinate  (cytosol)
   Genes: WP_044831199.1 or (WP_044835106.1 and WP_044835107.1 and WP_044835108.1 and WP_044835109.1)

Genes: WP_044833617.1, WP_044835111.1, WP_044836258.1, WP_044833615.1, WP_044835110.1, WP_044832652.1, WP_044835105.1, WP_044833663.1, WP_044836402.1, WP_044834606.1, WP_044834607.1, WP_044833872.1, WP_044831199.1, WP_044835106.1, WP_044835107.1, WP_044835108.1, WP_044835109.1, WP_044835112.1, WP_044835113.1

Subsystem: Citric Acid Cycle